L-threonine biosynthesis in Pararhizobium mangrovi

Class: Amino-acid biosynthesis. Proteins placed by automatic annotation (unreviewed entries).

Sub-pathway: L-threonine from L-aspartate
Step 1 of 5: aspartate kinase (EC 2.7.2.4). Genes: FJU11_08710 (A0A506U9Z6)
  L-aspartate + ATP = 4-phospho-L-aspartate + ADP [RHEA:23776]
Step 2 of 5: aspartate-semialdehyde dehydrogenase (EC 1.2.1.11). Genes: asd (FJU11_16405, A0A506TVG7)
  L-aspartate 4-semialdehyde + phosphate + NADP(+) = 4-phospho-L-aspartate + NADPH + H(+) [RHEA:24284]
Step 4 of 5: homoserine kinase (EC 2.7.1.39). Genes: thrB (FJU11_09015, A0A506U6L1)
  L-homoserine + ATP = O-phospho-L-homoserine + ADP + H(+) [RHEA:13985]
Step 5 of 5: threonine synthase (EC 4.2.3.1). Genes: FJU11_08960 (A0A506U2W5)
  O-phospho-L-homoserine + H2O = L-threonine + phosphate [RHEA:10840]

Not placed at a step:
Other members. Genes: FJU11_14900 (A0A506TZE8)
